# Rhizobium leguminosarum Chiba-1

Carbohydrate-active enzymes of this genome, by CAZy family (locus or protein name [GenBank protein]).
Taxonomy ID: 384
Lineage: cellular organisms; Bacteria; Pseudomonadati; Pseudomonadota; Alphaproteobacteria; Hyphomicrobiales; Rhizobiaceae; Rhizobium/Agrobacterium group; Rhizobium
Glycoside Hydrolases (GH) in 93 proteins; GlycosylTransferases (GT) in 68 proteins; Polysaccharide Lyases (PL) in 1 proteins; Carbohydrate Esterases (CE) in 5 proteins; Carbohydrate-Binding Modules (CBM) in 9 proteins

GH1 (1): Rchiba_39010 [BEJ22212.1]
GH2 (5): Rchiba_43690 [BEJ22680.1]; Rchiba_01450 [BEJ18456.1]; Rchiba_72540 [BEJ25565.1]; Rchiba_25110 [BEJ20822.1]; Rchiba_39860 [BEJ22297.1]
GH3 (5): Rchiba_56550 [BEJ23966.1]; Rchiba_18340 (NagZ) [BEJ20145.1]; Rchiba_53320 [BEJ23643.1]; Rchiba_69510 [BEJ25262.1]; Rchiba_42560 [BEJ22567.1]
GH4 (3): Rchiba_67480 [BEJ25059.1]; Rchiba_52020 [BEJ23513.1]; Rchiba_67430 [BEJ25054.1]
GH5 (3): Rchiba_76070 (fragment) [BEJ25918.1]; Rchiba_47550 [BEJ23066.1]; Rchiba_10160 [BEJ19327.1]
GH8 (1): Rchiba_14490 [BEJ19760.1]
GH10 (1): Rchiba_34470 [BEJ21758.1]
GH12 (3): Rchiba_74990 (fragment) [BEJ25810.1]; Rchiba_71190 [BEJ25430.1]; Rchiba_75020 (fragment) [BEJ25813.1]
GH13 (5): Rchiba_21260 [BEJ20437.1]; Rchiba_04150 [BEJ18726.1]; Rchiba_66100 [BEJ24921.1]; Rchiba_49340 (TreS) [BEJ23245.1]; Rchiba_33490 [BEJ21660.1]
GH15 (2): Rchiba_54130 [BEJ23724.1]; Rchiba_27390 [BEJ21050.1]
GH16 (1): Rchiba_36160 [BEJ21927.1]
GH19 (1): Rchiba_11980 [BEJ19509.1]
GH20 (2): Rchiba_39590 [BEJ22270.1]; Rchiba_70260 [BEJ25337.1]
GH23 (4): Rchiba_12930 [BEJ19604.1]; Rchiba_31030 [BEJ21414.1]; Rchiba_31080 [BEJ21419.1]; Rchiba_18030 [BEJ20114.1]
GH24 (2): Rchiba_09860 [BEJ19297.1]; Rchiba_19170 [BEJ20228.1]
GH25 (3): Rchiba_22910 [BEJ20602.1]; Rchiba_13370 [BEJ19648.1]; Rchiba_31120 [BEJ21423.1]
GH26 (2): Rchiba_59920 [BEJ24303.1]; Rchiba_45950 [BEJ22906.1]
GH28 (1): Rchiba_76100 (fragment) [BEJ25921.1]
GH29 (2): Rchiba_62860 [BEJ24597.1]; Rchiba_59130 [BEJ24224.1]
GH32 (1): Rchiba_59860 [BEJ24297.1]
GH33 (1): Rchiba_62130 [BEJ24524.1]
GH38 (1): Rchiba_53340 [BEJ23645.1]
GH39 (1): Rchiba_41870 [BEJ22498.1]
GH42 (1): Rchiba_28940 [BEJ21205.1]
GH43+CBM91 (1): Rchiba_25070 [BEJ20818.1]
GH51 (1): Rchiba_68020 [BEJ25113.1]
GH63 (1): Rchiba_52180 [BEJ23529.1]
GH77 (1): Rchiba_49460 (MalQ) [BEJ23257.1]
GH78 (1): Rchiba_62720 [BEJ24583.1]
GH88 (1): Rchiba_58990 [BEJ24210.1]
GH94 (2): Rchiba_70350 [BEJ25346.1]; Rchiba_40180 [BEJ22329.1]
GH102 (1): Rchiba_45270 [BEJ22838.1]
GH103 (4): Rchiba_31130 [BEJ21424.1]; Rchiba_38120 [BEJ22123.1]; Rchiba_44910 [BEJ22802.1]; Rchiba_46460 [BEJ22957.1]
GH105 (1): Rchiba_59220 [BEJ24233.1]
GH106 (1): Rchiba_56470 [BEJ23958.1]
GH127 (2): Rchiba_62780 [BEJ24589.1]; Rchiba_41420 [BEJ22453.1]
GH141 (1): Rchiba_61400 [BEJ24451.1]
GH144 (2): Rchiba_43570 [BEJ22668.1]; Rchiba_40190 [BEJ22330.1]
GH154 (2): Rchiba_45980 [BEJ22909.1]; Rchiba_58950 [BEJ24206.1]
GHnc (10): Rchiba_28160 [BEJ21127.1]; Rchiba_03290 (fragment) [BEJ18640.1]; Rchiba_34630 [BEJ21774.1]; Rchiba_21250 [BEJ20436.1]; Rchiba_03930 [BEJ18704.1]; Rchiba_54310 [BEJ23742.1]; Rchiba_02260 [BEJ18537.1]; Rchiba_28150 [BEJ21126.1]; Rchiba_64780 [BEJ24789.1]; Rchiba_64790 [BEJ24790.1]
GHnc+GH13 (1): Rchiba_49330 [BEJ23244.1]
GT1 (4): Rchiba_66390 [BEJ24950.1]; Rchiba_66370 [BEJ24948.1]; Rchiba_34590 (PssE) [BEJ21770.1]; Rchiba_34580 (PssD) (fragment) [BEJ21769.1]
GT2 (19): Rchiba_34550 [BEJ21766.1]; Rchiba_34540 [BEJ21765.1]; Rchiba_29920 [BEJ21303.1]; Rchiba_61360 [BEJ24447.1]; Rchiba_34360 [BEJ21747.1]; Rchiba_45810 [BEJ22892.1]; Rchiba_34320 [BEJ21743.1]; Rchiba_34560 [BEJ21767.1]; Rchiba_73740 (NodC) [BEJ25685.1]; Rchiba_10090 [BEJ19320.1]; Rchiba_14460 (BcsA) [BEJ19757.1]; Rchiba_12600 [BEJ19571.1]; Rchiba_04660 [BEJ18777.1]; Rchiba_10140 [BEJ19325.1]; Rchiba_47930 [BEJ23104.1]; Rchiba_59930 [BEJ24304.1]; Rchiba_45930 [BEJ22904.1]; Rchiba_34340 [BEJ21745.1]; Rchiba_64750 [BEJ24786.1]
GT2+CEnc (1): Rchiba_34330 [BEJ21744.1]
GT4 (14): Rchiba_10100 [BEJ19321.1]; Rchiba_34480 [BEJ21759.1]; Rchiba_33590 [BEJ21670.1]; Rchiba_66380 [BEJ24949.1]; Rchiba_43680 [BEJ22679.1]; Rchiba_43660 [BEJ22677.1]; Rchiba_66620 [BEJ24973.1]; Rchiba_03210 [BEJ18632.1]; Rchiba_14650 [BEJ19776.1]; Rchiba_61330 (fragment) [BEJ24444.1]; Rchiba_61350 [BEJ24446.1]; Rchiba_32300 [BEJ21541.1]; Rchiba_36190 [BEJ21930.1]; Rchiba_36180 [BEJ21929.1]
GT5 (1): Rchiba_38490 (GlgA) [BEJ22160.1]
GT8 (3): Rchiba_37030 [BEJ22014.1]; Rchiba_32470 [BEJ21558.1]; Rchiba_36270 [BEJ21938.1]
GT19 (1): Rchiba_19770 (LpxB) [BEJ20288.1]
GT20 (1): Rchiba_61160 (OtsA) [BEJ24427.1]
GT25 (1): Rchiba_08690 [BEJ19180.1]
GT26 (2): Rchiba_61410 (fragment) [BEJ24452.1]; Rchiba_04080 [BEJ18719.1]
GT28 (1): Rchiba_30910 (MurG) [BEJ21402.1]
GT30 (1): Rchiba_05450 (WaaA) [BEJ18856.1]
GT35 (1): Rchiba_38460 [BEJ22157.1]
GT41 (1): Rchiba_03840 [BEJ18695.1]
GT51 (6): Rchiba_11660 [BEJ19477.1]; Rchiba_44100 (MtgA) [BEJ22721.1]; Rchiba_66110 (PbpC) [BEJ24922.1]; Rchiba_46710 [BEJ22982.1]; Rchiba_67710 (fragment) [BEJ25082.1]; Rchiba_16150 [BEJ19926.1]
GT83 (3): Rchiba_12590 [BEJ19570.1]; Rchiba_12610 [BEJ19572.1]; Rchiba_12580 [BEJ19569.1]
GT84+GH189+GH94 (1): Rchiba_44300 [BEJ22741.1]
GT102 (1): Rchiba_18930 [BEJ20204.1]
GT119 (1): Rchiba_30920 (FtsW) [BEJ21403.1]
GT121 (1): Rchiba_61670 [BEJ24478.1]
GTnc (4): Rchiba_04800 [BEJ18791.1]; Rchiba_36230 [BEJ21934.1]; Rchiba_36280 [BEJ21939.1]; Rchiba_05700 [BEJ18881.1]
PL33 (1): Rchiba_59020 [BEJ24213.1]
CE4 (2): Rchiba_33990 (PuuE) [BEJ21710.1]; Rchiba_13780 [BEJ19689.1]
CE9 (1): Rchiba_43830 (NagA) [BEJ22694.1]
CE11 (1): Rchiba_30810 (LpxC) [BEJ21392.1]
CBM48+GH13 (5): Rchiba_68150 (Glgx_2) [BEJ25126.1]; Rchiba_38470 (Glgb_1) [BEJ22158.1]; Rchiba_49450 (TreZ) [BEJ23256.1]; Rchiba_49350 (Glgb_2) [BEJ23246.1]; Rchiba_38510 (Glgx_1) [BEJ22162.1]
CBM50 (2): Rchiba_13280 [BEJ19639.1]; Rchiba_38050 [BEJ22116.1]
CBM50+CBM50 (1): Rchiba_18430 [BEJ20154.1]